One subsystem of Aeromonas_bestiarum_S27_bc27_testmultiplegenomes (TheMEMOLab/SalmonMicrobialGenomeAtlas_SMGA), a genome-scale metabolic model of Aeromonas bestiarum: 4 reactions and 3 genes.

1. Dimethylallyltranstransferase, EC 2.5.1.1
   Dimethylallyl diphosphate + Isopentenyl diphosphate => Geranyl diphosphate + Diphosphate  (cytosol)

2. Geranyltranstransferase, EC 2.5.1.10
   Geranyl diphosphate + Isopentenyl diphosphate => Farnesyl diphosphate + Diphosphate  (cytosol)
   Genes: Aeromonas_bestiarum_S27_bc27__testmultiplegenomes.RAST.CDS.4139

3. Farnesyltranstransferase (Trans, Trans, Cis-Geranylgeranyl Diphosphate-Generating), EC 2.5.1.-
   Farnesyl diphosphate + Isopentenyl diphosphate => Diphosphate + trans,trans,cis-Geranylgeranyl diphosphate  (cytosol)
   Genes: Aeromonas_bestiarum_S27_bc27__testmultiplegenomes.RAST.CDS.1889

4. Octaprenyl pyrophosphate synthase, EC 2.5.1.90
   Farnesyl diphosphate + 5 Isopentenyl diphosphate => all-trans-Octaprenyl diphosphate + 5 Diphosphate  (cytosol)
   Genes: Aeromonas_bestiarum_S27_bc27__testmultiplegenomes.RAST.CDS.4060

Subsystem: Cholesterol metabolism